glycolysis IV (plant cytosol)

Organism: Zea mays CML277
Source: MaizeGDB_E2P2_CML277 E2P2 pathway table (computationally predicted pathway/genome database)

Identifier: PWY-1042
Synonyms: glycolysis 4
Pathway class: Glycolysis
Linked pathways: β-D-fructofuranose 6-phosphate -> sucrose degradation III (sucrose invertase)
Evidence in the reference record: computational

Summary (from the reference record of this pathway):
General Background Glycolysis, which was first studied as a pathway for the utilization of glucose, is one of the components of central metabolism, the other two being the pentose phosphate pathway and the TCA cycle II (plants and fungi). As such, its functioning is essential under all conditions of growth because it produces six (β-D-glucose 6-phosphate, β-D-fructofuranose 6-phosphate, glycerone phosphate, 3-phospho-D-glycerate, phosphoenolpyruvate, and pyruvate) of the 13 precursor metabolites that are the starting materials for the biosynthesis of building blocks for macromolecules and other needed small molecules. Glycolysis can be found, if at least in part, in all organisms. Glycolysis has evolved as a catabolic anaerobic pathway that fulfills two essential functions: i) it oxidizes hexoses to generate ATP, reductants and pyruvate, and ii) it is an amphibolic pathway (pathway that involves both catabolism and anabolism) because it can reversibly produce hexoses from various low-molecular weight molecules. Because various degradation pathways feed into glycolysis at many different points, glycolysis or portions of it run in the forward or reverse direction, depending on the carbon source being utilized, in order to satisfy the cell's need for precursor metabolites. This switching of direction is possible because all but two of the enzymatic reactions comprising glycolysis are reversible, and the conversions catalyzed by the two exceptions are rendered functionally reversible by other enzymes (fructose-1,6-bisphosphatase I and phosphoenolpyruvate synthetase) that catalyze different irreversible reactions flowing in the opposite direction. About This Pathway In plants, glycolysis is the predominant pathway fueling respiration (see TCA cycle I (prokaryotic)) because, unlike animal mitochondria, plant mitochondria rarely respire fatty acids. In plants, this pathway occurs in two different subcellular locations: the cytosol and plastids, which are the sites of sucrose degradation III (sucrose invertase) and starch degradation I, respectively. Whereas the plastidic glycolysis pathway (see glycolysis I (from glucose 6-phosphate)) is identical to the conventional microbial glycolysis, the cytosolic pathway (i.e. this pathway) is slightly modified. These pathways can interact with one another though the action of highly selective transporters present in the inner plastid envelope. In chloroplasts in the dark, as well as in plastids of non-photosynthetic tissues, the primary function of glycolysis I (from glucose 6-phosphate) is the degradation of starch to generate carbon skeletons, reductants and ATP for anabolic pathways such as that of fatty acid biosynthesis initiation I via pyruvate decarboxylation to acetyl CoA. In the cytosol, the same products are generated from the degradation of sucrose. In the cytosol, there are two alternative reactions to the plastidic pathway: EC 2.7.1.90 and EC 1.2.1.9. The former represents an alternative to EC 2.7.1.11; this reaction utilizes diphosphate rather than ATP to convert β-D-fructofuranose 6-phosphate to β-D-fructofuranose 1,6-bisphosphate. The plant cytosol lacks soluble inorganic alkaline pyrophosphatases (PPiases) and, consequently, contains higher concentrations of diphosphate (up to 0.3 mM ). It has been proposed that the utilization of pyrophosphate rather than that of ATP in glycolysis is favored under nutritional Pi deprivation or oxygen deficiency [PMID 15012287]. The latter reaction, EC 1.2.1.9, provides a bypass between D-glyceraldehyde 3-phosphate and 3-phospho-D-glycerate, which allows for their conversion without phosphorylation by a non-phosphorylating glyceraldehyde 3-P dehydrogenase [PMID 15012287, 16927206]. This reaction produces NADPH but not ATP.

Reaction steps:
1. ATP + β-D-fructofuranose 6-phosphate => H+ + ADP + β-D-fructofuranose 1,6-bisphosphate (EC 2.7.1.11; 6PFRUCTPHOS-RXN)
   enzyme: 6-phosphofructokinase, encoded by Zm00024ab005400, Zm00024ab041710, Zm00024ab049210, Zm00024ab101180, Zm00024ab123160, Zm00024ab128880, Zm00024ab155760, Zm00024ab156480, Zm00024ab275930, Zm00024ab289610, Zm00024ab289620, Zm00024ab298960, Zm00024ab339770, Zm00024ab341280, Zm00024ab344520, Zm00024ab357740, Zm00024ab385040, Zm00024ab434830
2. β-D-fructofuranose 6-phosphate + diphosphate => H+ + phosphate + β-D-fructofuranose 1,6-bisphosphate (EC 2.7.1.90; 2.7.1.90-RXN)
   enzyme: diphosphate--fructose-6-phosphate 1-phosphotransferase, encoded by Zm00024ab043650, Zm00024ab183380, Zm00024ab192250, Zm00024ab256700, Zm00024ab285530, Zm00024ab315500, Zm00024ab328260, Zm00024ab360440, Zm00024ab379850, Zm00024ab390130
3. β-D-fructofuranose 1,6-bisphosphate <=> glycerone phosphate + D-glyceraldehyde 3-phosphate (EC 4.1.2.13; F16ALDOLASE-RXN)
   enzyme: fructose-bisphosphate aldolase, encoded by Zm00024ab033890, Zm00024ab045250, Zm00024ab052060, Zm00024ab063440, Zm00024ab128230, Zm00024ab146830, Zm00024ab161510, Zm00024ab174840, Zm00024ab204240, Zm00024ab337460, Zm00024ab341770, Zm00024ab373220, Zm00024ab394960, Zm00024ab417260, Zm00024ab423240, Zm00024ab438610
   follows step 1
4. glycerone phosphate <=> D-glyceraldehyde 3-phosphate (EC 5.3.1.1; TRIOSEPISOMERIZATION-RXN)
   enzyme: triose-phosphate isomerase, encoded by Zm00024ab018640, Zm00024ab051490, Zm00024ab105330, Zm00024ab126250, Zm00024ab307500, Zm00024ab326400, Zm00024ab342930, Zm00024ab353130, Zm00024ab375790
5. D-glyceraldehyde 3-phosphate + phosphate + NAD+ <=> H+ + 3-phospho-D-glyceroyl phosphate + NADH (EC 1.2.1.12; GAPOXNPHOSPHN-RXN)
   enzyme: glyceraldehyde-3-phosphate dehydrogenase (phosphorylating), encoded by Zm00024ab053870, Zm00024ab082130, Zm00024ab115360, Zm00024ab131990, Zm00024ab176420, Zm00024ab187180, Zm00024ab210620, Zm00024ab236760, Zm00024ab250340, Zm00024ab266170, Zm00024ab434280, Zm00024ab434350, Zm00024ab446750, Zm00024ab450930
   follows step 3
6. 3-phospho-D-glyceroyl phosphate + ADP <=> 3-phospho-D-glycerate + ATP (EC 2.7.2.3; PHOSGLYPHOS-RXN)
   enzyme: phosphoglycerate kinase, encoded by Zm00024ab047990, Zm00024ab153110, Zm00024ab236650, Zm00024ab297040, Zm00024ab360280
7. D-glyceraldehyde 3-phosphate + NADP+ + H2O => 2 H+ + 3-phospho-D-glycerate + NADPH (EC 1.2.1.9; 1.2.1.9-RXN)
   enzyme: glyceraldehyde-3-phosphate dehydrogenase (NADP(+)), encoded by Zm00024ab182710
   follows step 4
8. 3-phospho-D-glycerate <=> 2-phospho-D-glycerate (EC 5.4.2.12; 3PGAREARR-RXN)
   enzyme: phosphoglycerate mutase (2,3-diphosphoglycerate-independent), encoded by Zm00024ab016310, Zm00024ab031280, Zm00024ab110120, Zm00024ab140270, Zm00024ab152150, Zm00024ab197570, Zm00024ab217460, Zm00024ab325040, Zm00024ab335030, Zm00024ab376960, Zm00024ab385030, Zm00024ab419870
   follows step 6
9. 2-phospho-D-glycerate <=> phosphoenolpyruvate + H2O (EC 4.2.1.11; 2PGADEHYDRAT-RXN)
   enzyme: phosphopyruvate hydratase, encoded by Zm00024ab000260, Zm00024ab012340, Zm00024ab027190, Zm00024ab063860, Zm00024ab092310, Zm00024ab100370, Zm00024ab129860, Zm00024ab159080, Zm00024ab211920, Zm00024ab217590, Zm00024ab249060, Zm00024ab275140, Zm00024ab317890, Zm00024ab386130, Zm00024ab396280, Zm00024ab406360, Zm00024ab444050
10. H+ + phosphoenolpyruvate + ADP => pyruvate + ATP (EC 2.7.1.40; PEPDEPHOS-RXN)
   enzyme: pyruvate kinase, encoded by Zm00024ab024610, Zm00024ab052890, Zm00024ab061660, Zm00024ab067220, Zm00024ab130980, Zm00024ab160590, Zm00024ab171370, Zm00024ab200010, Zm00024ab307070, Zm00024ab398660, Zm00024ab415550, Zm00024ab444340

Genes (114): Zm00024ab005400, Zm00024ab041710, Zm00024ab049210, Zm00024ab101180, Zm00024ab123160, Zm00024ab128880, Zm00024ab155760, Zm00024ab156480, Zm00024ab275930, Zm00024ab289610, Zm00024ab289620, Zm00024ab298960, Zm00024ab339770, Zm00024ab341280, Zm00024ab344520, Zm00024ab357740, Zm00024ab385040, Zm00024ab434830, Zm00024ab043650, Zm00024ab183380, Zm00024ab192250, Zm00024ab256700, Zm00024ab285530, Zm00024ab315500, Zm00024ab328260, Zm00024ab360440, Zm00024ab379850, Zm00024ab390130, Zm00024ab033890, Zm00024ab045250, Zm00024ab052060, Zm00024ab063440, Zm00024ab128230, Zm00024ab146830, Zm00024ab161510, Zm00024ab174840, Zm00024ab204240, Zm00024ab337460, Zm00024ab341770, Zm00024ab373220, Zm00024ab394960, Zm00024ab417260, Zm00024ab423240, Zm00024ab438610, Zm00024ab018640, Zm00024ab051490, Zm00024ab105330, Zm00024ab126250, Zm00024ab307500, Zm00024ab326400, Zm00024ab342930, Zm00024ab353130, Zm00024ab375790, Zm00024ab053870, Zm00024ab082130, Zm00024ab115360, Zm00024ab131990, Zm00024ab176420, Zm00024ab187180, Zm00024ab210620, Zm00024ab236760, Zm00024ab250340, Zm00024ab266170, Zm00024ab434280, Zm00024ab434350, Zm00024ab446750, Zm00024ab450930, Zm00024ab047990, Zm00024ab153110, Zm00024ab236650, Zm00024ab297040, Zm00024ab360280, Zm00024ab182710, Zm00024ab016310, Zm00024ab031280, Zm00024ab110120, Zm00024ab140270, Zm00024ab152150, Zm00024ab197570, Zm00024ab217460, Zm00024ab325040, Zm00024ab335030, Zm00024ab376960, Zm00024ab385030, Zm00024ab419870, Zm00024ab000260, Zm00024ab012340, Zm00024ab027190, Zm00024ab063860, Zm00024ab092310, Zm00024ab100370, Zm00024ab129860, Zm00024ab159080, Zm00024ab211920, Zm00024ab217590, Zm00024ab249060, Zm00024ab275140, Zm00024ab317890, Zm00024ab386130, Zm00024ab396280, Zm00024ab406360, Zm00024ab444050, Zm00024ab024610, Zm00024ab052890, Zm00024ab061660, Zm00024ab067220, Zm00024ab130980, Zm00024ab160590, Zm00024ab171370, Zm00024ab200010, Zm00024ab307070, Zm00024ab398660, Zm00024ab415550, Zm00024ab444340
